L-histidine degradation into L-glutamate in Bradyrhizobium stylosanthis

Class: Amino-acid degradation. Proteins placed by automatic annotation (unreviewed entries).

Sub-pathway: N-formimidoyl-L-glutamate from L-histidine
Step 1 of 3: histidine ammonia-lyase (EC 4.3.1.3). Genes: hutH (FBZ96_1031058, A0A560DYS8)
  L-histidine = trans-urocanate + NH4(+) [RHEA:21232]
Step 2 of 3: urocanate hydratase (EC 4.2.1.49). Genes: hutU (FBZ96_1031057, A0A560DYS2)
  4-imidazolone-5-propanoate = trans-urocanate + H2O [RHEA:13101]
Step 3 of 3: imidazolonepropionase (EC 3.5.2.7). Genes: hutI (FBZ96_1031059, A0A560DYW1)
  4-imidazolone-5-propanoate + H2O = N-formimidoyl-L-glutamate [RHEA:23660]
